Oxidative Phosphorylation in Bacillus daliensis CGMCC 1 10369
Subsystem of EMBL GEMs Bacillus daliensis CGMCC 1 10369, a genome-scale metabolic model of Bacillus daliensis CGMCC 1 10369. It holds 13 reactions and 14 genes.
The model file names no subsystems; reactions are grouped by the subsystem or pathway that their identifiers have in BiGG, VMH, KEGG or MetaCyc, so a group may be only a fragment of its pathway.

1. Glycerol-3-phosphate dehydrogenase (ubiquinone-8)
   Glycerol 3-phosphate + Ubiquinone-8 -> Dihydroxyacetone phosphate + Ubiquinol-8  (cytosol)
   Genes: WP_090843538.1

2. Glycerol-3-phosphate dehydrogenase (menaquinone-8)
   Glycerol 3-phosphate + Menaquinone 8 -> Dihydroxyacetone phosphate + Menaquinol 8  (cytosol)
   Genes: WP_090843538.1

3. Glucose dehydrogenase (ubiquinone-8 as acceptor) (periplasm)
   Ubiquinone-8 [cytosol] + D-Glucose [periplasm] + H2O [periplasm] -> Ubiquinol-8 [cytosol] + D-Gluconate [periplasm] + H+ [periplasm]
   Genes: WP_090843114.1

4. L-Lactate dehydrogenase (ubiquinone), EC 1.1.2.3
   L-Lactate + Ubiquinone-8 -> Pyruvate + Ubiquinol-8  (cytosol)
   Genes: WP_090842577.1 and WP_090842578.1 and WP_090842727.1

5. L-Lactate dehydrogenase (menaquinone), EC 1.1.2.3
   L-Lactate + Menaquinone 8 -> Menaquinol 8 + Pyruvate  (cytosol)
   Genes: WP_090842577.1 and WP_090842578.1 and WP_090842727.1

6. NADH dehydrogenase (menaquinone-8 & 0 protons)
   H+ + Menaquinone 8 + NADH -> Menaquinol 8 + NAD+  (cytosol)
   Genes: WP_090843229.1

7. NADPH Quinone Reductase (Ubiquinone-8)
   H+ + NADPH + Ubiquinone-8 -> NADP+ + Ubiquinol-8  (cytosol)
   Genes: WP_090842514.1

8. NADPH Quinone Reductase (Menaquinone-8)
   H+ + Menaquinone 8 + NADPH -> Menaquinol 8 + NADP+  (cytosol)
   Genes: WP_090843229.1

9. Nitrite Reductase (NADH), EC 1.7.1.4
   5 H+ + 3 NADH + Nitrite -> 2 H2O + 3 NAD+ + Ammonium  (cytosol)
   Genes: WP_090842860.1 and WP_090842861.1

10. QRr
   H+ + NADPH + Ubiquinone -> NADP+ + Ubiquinol  (cytosol)
   Genes: WP_090842514.1

11. Thioredoxin reductase (NADPH), EC 1.8.1.9
   H+ + NADPH + Oxidized thioredoxin -> NADP+ + Reduced thioredoxin  (cytosol)
   Genes: WP_090840521.1 or WP_090843332.1 or WP_090843410.1 or WP_090843819.1 or WP_090844459.1

12. Glycerol-3-phosphate dehydrogenase (demethylmenaquinone-8), EC 1.1.99.5
   2-Demethylmenaquinone 8 + Glycerol 3-phosphate -> 2-Demethylmenaquinol 8 + Dihydroxyacetone phosphate  (cytosol)
   Genes: WP_090843538.1

13. Thiosulfate Dehydrogenase Demethylmenaquinol 8  periplasm
   2-Demethylmenaquinol 8 [cytosol] + 2 H+ [periplasm] + Thiosulfate [periplasm] -> 2-Demethylmenaquinone 8 [cytosol] + 2 H+ [cytosol] + Hydrogen sulfide [periplasm] + Sulfite [periplasm]

Genes: WP_090843538.1, WP_090843114.1, WP_090842577.1, WP_090842578.1, WP_090842727.1, WP_090843229.1, WP_090842514.1, WP_090842860.1, WP_090842861.1, WP_090840521.1, WP_090843332.1, WP_090843410.1, WP_090843819.1, WP_090844459.1